plastoquinone biosynthesis

Organism: Oryza sativa japonica Nipponbare
Source: RiceCyc 3.0 (computationally predicted pathway/genome database)

Steps:
1. p-hydroxyphenylpyruvate + O2 => CO2 + homogentisate (EC 1.13.11.27; 4-HYDROXYPHENYLPYRUVATE-DIOXYGENASE-RXN)
   enzyme: 4-hydroxyphenylpyruvate dioxygenase, encoded by LOC_Os02g07160.1 (LOC_OS02G07160.1), LOC_Os08g09250.1 (LOC_OS08G09250.1), LOC_Os05g14194.1 (LOC_OS05G14194.1), LOC_Os02g17920.1 (LOC_OS02G17920.1)
2. homogentisate + solanyl pyrophosphate => 2-methyl-6-solanyl-1,4-benzoquinone + CO2 + diphosphate (EC 2.5.1.117; RXN-2761)
   no enzyme is linked to this step in the database
3. 2-methyl-6-solanyl-1,4-benzoquinone + S-adenosyl-L-methionine => plastoquinone-9 + S-adenosyl-L-homocysteine (EC 2.1.1.-; RXN-2762)
   no enzyme is linked to this step in the database

Genes (4): LOC_Os02g07160.1, LOC_Os08g09250.1, LOC_Os05g14194.1, LOC_Os02g17920.1

Identifier: PWY-1581
Pathway class: Quinones
Expected taxonomic range: Viridiplantae
Evidence: experimental
References: PMID 14508009, 3985624

Summary:
Plastoquinone is an electron carrier of the photosynthetic electron transport chain. It is also a cofactor involved in the desaturation of phytoene in the synthesis of carotenoid, a photosynthetic pigment. The committed step in plastoquinone biosynthesis is condensation of homogentisate (providing the aromatic head) and solanyldiphosphate (providing the hydrophobic prenyl tail). An analogue reaction is found in the biosynthetic pathway of vitamin E.
